A KEGG organism pathway
Organism: Bradyrhizobium ottawaense (Prokaryotes > Bacteria > Alphaproteobacteria > Bradyrhizobium)
The steps and any description are KEGG's general ones. This genome's genes are matched to them by orthology.

Genes:
  CIT37_18390: epoxide hydrolase family protein [K21159]

Compounds on the reference map, across all species:
L-Tyrosine; Malonyl-CoA; Chorismate; D-Mannose 1-phosphate; 6-Methylsalicylate; C-1027 Chromophore; Aromatized C-1027 chromophore; dTDP-4-dimethylamino-4,6-dideoxy-5-C-methyl-D-allose; 3,4-Dihydro-7-methoxy-2-methylene-3-oxo-2H-1,4-benzoxazine-5-carbonyl-CoA; (S)-3-Chloro-4,5-dihydroxy-beta-phenylalanyl-[pcp]; 3,4-Dihydro-7-methoxy-2-methylene-3-oxo-2H-1,4-benzoxazine-5-carboxylic acid; Calicheamicin gamma(1)I; Neocarzinostatin chromophore; 2-Amino-2-deoxyisochorismate; 3-(1-Carboxyvinyloxy)anthranilate; (S)-3-Chloro-beta-tyrosyl-[pcp]; 2-Hydroxy-7-methoxy-5-methyl-1-naphthoate; 2-Hydroxy-7-methoxy-5-methyl-1-naphthoyl-CoA; 2-Hydroxy-5-methyl-1-naphthoate; 2,7-Dihydroxy-5-methyl-1-naphthoate; Maduropeptin chromophore; Kedarcidin chromophore; 3,4-Dihydro-2-methylene-3-oxo-2H-1,4-benzoxazine-5-carboxylate; 3,4-Dihydro-7-hydroxy-2-methylene-3-oxo-2H-1,4-benzoxazine-5-carboxylate; (S)-beta-Tyrosine; (S)-beta-Tyrosyl-[pcp]; 3-(4-Hydroxyphenyl)-3-oxopropanoyl-[pcp]; 6-Methylsalicylyl-CoA; 3,6-Dimethylsalicylyl-CoA; NDP-D-mannose; NDP-4-oxo-6-deoxy-D-mannose; NDP-2,6-dideoxy-D-glycero-hex-2-enos-4-ulose; NDP-2-amino-4-oxo-2,6-dideoxy-D-galactose; NDP-2-amino-2,6-dideoxy-D-galactose; NDP-2-methylamino-2,6-dideoxy-D-galactose; 3,6,8-Trihydroxy-2-naphthoate; 3,6,7,8-Tetrahydroxy-2-naphthoate; 3-Hydroxy-6,7,8-trimethoxy-2-naphthoate; 3-Hydroxy-7,8-dimethoxy-6-isopropoxy-2-naphthoate; 3-Hydroxy-7,8-dimethoxy-6-isopropoxy-2-naphthoyl-CoA; Azatyrosine; (R)-2-Aza-beta-tyrosine; (R)-2-Aza-beta-tyrosyl-[pcp]; (R)-2-Aza-3-chloro-beta-tyrosyl-[pcp]; Calicheamicinone; Calicheamicin T0; 4-Deoxy-4-thio-alpha-D-digitoxosyl-calicheamicin T0; Calicheamicin PsAg; Calicheamicin alpha1(I); Calicheamicin alpha3(I); Orsellinate-[acp]; 2-Methoxyorsellinate-[acp]; 5-Iodo-2-methoxyorsellinate-[acp]; 3-Hydroxy-5-iodo-2-methoxyorsellinate-[acp]; 5-Iodo-2,3-dimethoxyorsellinate-[acp]; dTDP-4-hydroxyamino-4,6-dideoxy-alpha-D-glucose; dTDP-4-deoxy-4-thio-alpha-D-digitoxose; dTDP-3-O-methyl-beta-L-rhamnose; dTDP-4-ethylamino-3-O-methyl-2,4-dideoxy-L-threo-pentopyranose; 3-Hydroxyhexadeca-4,6,8,10,12,14-hexaenoyl-[acp]; 1,3,5,7,9,11,13-Pentadecaheptaene; 3-(2-Chloro-3-hydroxy-4-methoxyphenyl)-3-hydroxypropanoyl-[pcp]; dTDP-madurosamine

This pathway is Biosynthesis of enediyne antibiotics - Bradyrhizobium ottawaense.
KEGG pathway bot01059
Class: Metabolism > Metabolism of terpenoids and polyketides

Enediyne natural products are potent antitumor antibiotics produced by a variety of Actinomycetes. Enediyne has a unique structure consisting of three building blocks: aromatic, sugar and enediyne core. The enediyne core contains two acetylenic groups conjugated to a double bond in a 9- or 10-membered ring, and it is synthesized by an iterative type I polyketide synthase and other tailoring proteins. The 10-membered enediyne such as calicheamicin also contains an allylic trisulfide group, which acts as a trigger for diradical formation. This diagram shows the biosynthesis of C-1027, maduropeptin, neocarzinostatin, kedarcidin and calicheamicin. Some aromatic moieties are synthesized via iterative type I polyketide synthases, and others are derived from chorismate and aromatic amino acids such as tyrosine and azatyrosine. Finally, the aromatic and sugar building blocks are attached to the enediyne core by acyltransferases, condensation enzymes and glucosyltransferases.

Related pathways:
  Phenylalanine, tyrosine and tryptophan biosynthesis; Polyketide sugar unit biosynthesis; Pyruvate metabolism
